EMBL GEMs Olsenella scatoligenes SK9K4: Lipopolysaccharide Biosynthesis / Recycling
Organism: Olsenella scatoligenes SK9K4
14 reactions and 1 gene.
The model file names no subsystems; reactions are grouped by the subsystem or pathway that their identifiers have in BiGG, VMH, KEGG or MetaCyc, so a group may be only a fragment of its pathway.

- D-Arabinose 5-phosphate + H2O + Phosphoenolpyruvate → 3-Deoxy-D-manno-octulosonate 8-phosphate + Phosphate in the cytosol. 3-deoxy -D-manno-octulosonic -acid 8-phosphate synthase (EC 2.5.1.55), no gene assigned.
- H2O + 3-Deoxy-D-manno-octulosonate 8-phosphate → 3-Deoxy-D-manno-2-octulosonate + Phosphate in the cytosol. 3-deoxy-manno-octulosonate-8-phosphatase (EC 3.1.3.45), no gene assigned.
- (R)-3-Hydroxytetradecanoyl-[acyl-carrier protein] + UDP-N-acetyl-D-glucosamine ⇌ Acyl carrier protein + UDP-3-O-(3-hydroxytetradecanoyl)-N-acetylglucosamine in the cytosol. UDP-N-acetylglucosamine acyltransferase (EC 2.3.1.129), no gene assigned.
- H2O + UDP-3-O-(3-hydroxytetradecanoyl)-N-acetylglucosamine → Acetate + UDP-3-O-(3-hydroxytetradecanoyl)-D-glucosamine in the cytosol. UDP-3-O-acetylglucosamine deacetylase (EC 3.5.1.108), no gene assigned.
- (R)-3-Hydroxytetradecanoyl-[acyl-carrier protein] + UDP-3-O-(3-hydroxytetradecanoyl)-D-glucosamine → Acyl carrier protein + H+ + UDP-2,3-bis(3-hydroxytetradecanoyl)glucosamine in the cytosol. UDP-3-O-(3-hydroxymyristoyl)glucosamine acyltransferase (EC 2.3.1.191), no gene assigned.
- 2,3-Bis(3-hydroxytetradecanoyl)-beta-D-glucosaminyl 1-phosphate + UDP-2,3-bis(3-hydroxytetradecanoyl)glucosamine → H+ + Lipid A Disaccharide + UDP in the cytosol. Lipid A disaccaride synthase (EC 2.4.1.182), no gene assigned.
- ATP + Lipid A Disaccharide → ADP + H+ + 2,3,2'3'-Tetrakis(beta-hydroxymyristoyl)-D-glucosaminyl-1,6-beta-D-glucosamine 1,4'-bisphosphate in the cytosol. Tetraacyldisaccharide 4'kinase (EC 2.7.1.130), no gene assigned.
- CMP-3-deoxy-D-manno-octulosonate + 2,3,2'3'-Tetrakis(beta-hydroxymyristoyl)-D-glucosaminyl-1,6-beta-D-glucosamine 1,4'-bisphosphate → CMP + H+ + KDO-lipid IV(A) in the cytosol. 3-deoxy-D-manno-octulosonic acid transferase (EC 2.4.99.12), no gene assigned.
- CMP-3-deoxy-D-manno-octulosonate + KDO-lipid IV(A) → CMP + H+ + KDO(2)-lipid IV(A) in the cytosol. 3-deoxy-D-manno-octulosonic acid transferase (EC 2.4.99.13), no gene assigned.
- Cis-hexadec-9-enoyl-[acyl-carrier protein] (n-C16:1) + KDO(2)-lipid IV(A) → Acyl carrier protein + KDO(2)-lipid IV(A) with palmitoleoyl in the cytosol. Endotoxin Synthesis (palmitoleoyl ACP), no gene assigned.
- KDO(2)-lipid IV(A) with palmitoleoyl + Myristoyl-ACP (n-C14:0ACP) → Acyl carrier protein + Cold adapted KDO(2)-lipid (A) in the cytosol. Endotoxin Synthesis (myristoyl transferase), no gene assigned.
- ATP [cytosol] + H2O [cytosol] + Cold adapted KDO(2)-lipid (A) [cytosol] → ADP [cytosol] + H+ [cytosol] + Phosphate [cytosol] + Cold adapted KDO(2)-lipid (A) [periplasm]. Lipid (cold) A transport via ABC system (periplasm), encoded by WP_059054344.1.
- Cold adapted KDO(2)-lipid (A) [periplasm] → Cold adapted KDO(2)-lipid (A) [extracellular space]. Cold lipid A transport via vector (periplasm to extracellular), no gene assigned.
- H2O + UDP-2,3-bis(3-hydroxytetradecanoyl)glucosamine → 2 H+ + 2,3-Bis(3-hydroxytetradecanoyl)-beta-D-glucosaminyl 1-phosphate + UMP in the cytosol. UDP-sugar hydrolase (EC 3.6.1.54), no gene assigned.